Cofactor and Prosthetic Group Biosynthesis in Acetomicrobium mobile DSM 13181
Subsystem of EMBL GEMs Acetomicrobium mobile DSM 13181, a genome-scale metabolic model of Acetomicrobium mobile DSM 13181. It holds 88 reactions and 59 genes.
The model file names no subsystems; reactions are grouped by the subsystem or pathway that their identifiers have in BiGG, VMH, KEGG or MetaCyc, so a group may be only a fragment of its pathway.

- 5-amino-1-(5-phospho-D-ribosyl)imidazole + H2O + NAD+ => 4-Amino-2-methyl-5-phosphomethylpyrimidine + 2 Formate + 3 H+ + NADH in the cytosol. 4-amino-2-methyl-5-phosphomethylpyrimidine synthetase, encoded by WP_014806132.1.
- 4-Amino-2-methyl-5-phosphomethylpyrimidine + ATP => 2-Methyl-4-amino-5-hydroxymethylpyrimidine diphosphate + ADP in the cytosol. Phosphomethylpyrimidine kinase (EC 2.7.4.7), encoded by WP_014807464.1.
- 2-Methyl-4-amino-5-hydroxymethylpyrimidine diphosphate + H2O => 4-Amino-2-methyl-5-phosphomethylpyrimidine + H+ + Phosphate in the cytosol. 2-Methyl-4-amino-5-hydroxymethylpyrimidine diphosphatase, encoded by WP_014806467.1.
- 2-Methyl-4-amino-5-hydroxymethylpyrimidine diphosphate + 4-Methyl-5-(2-phosphoethyl)-thiazole + H+ => Diphosphate + Thiamin monophosphate in the cytosol. Thiamine-phosphate diphosphorylase (EC 2.5.1.3), encoded by WP_014807462.1 or WP_014807464.1.
- ATP + Thiamin monophosphate => ADP + Thiamine diphosphate in the cytosol. Thiamine-phosphate kinase (EC 2.7.4.16), no gene assigned.
- 2 H2O + Thiamine diphosphate => H+ + 2 Phosphate + Thiamin in the cytosol. Acidphosphatase (EC 3.1.3.2), no gene assigned.
- Dethiobiotin + 2 Sulfur <=> Biotin + Hydrogen sulfide in the cytosol. Biotin synthase (EC 2.8.1.6), no gene assigned.
- GTP + H2O => Cyclic pyranopterin monophosphate + Diphosphate in the cytosol. Cyclic pyranopterin monophosphate synthase (EC 4.1.99.18), encoded by (WP_014806740.1 and WP_014806741.1) or (WP_014806740.1 and WP_014806909.1).
- Cyclic pyranopterin monophosphate + Cu2+ + 2 MoaD Protein with thiocarboxylate => 5 H+ + 2 MoaD Protein with carboxylate + Molybdopterin in the cytosol. Molybdopterin synthase, no gene assigned.
- ATP + H+ + MoaD Protein with carboxylate => MoaD Protein with bound AMP + Diphosphate in the cytosol. Molybdopterin synthase sulfurylase, encoded by WP_014806671.1.
- IscS with bound sulfur + MoaD Protein with bound AMP + NADH => AMP + IscS sulfur acceptor protein + MoaD Protein with thiocarboxylate + NAD+ in the cytosol. MoaD sulfuration (nadh, assumed), no gene assigned.
- L-Cysteine + IscS sulfur acceptor protein => L-Alanine + IscS with bound sulfur in the cytosol. ISC Cysteine desulfuration, encoded by WP_014807226.1.
- L-Alanine + Pyridoxal 5'-phosphate => Pyridoxamine 5'-phosphate + Pyruvate in the cytosol. Alanine transaminase, encoded by WP_014807534.1.
- H2O + O2 + Pyridoxamine 5'-phosphate => Hydrogen peroxide + Ammonium + Pyridoxal 5'-phosphate in the cytosol. Pyridoxamine 5'-phosphate oxidase (EC 1.4.3.5), encoded by WP_014806599.1.
- D-Alanine + Pyridoxal 5'-phosphate => Pyridoxamine 5'-phosphate + Pyruvate in the cytosol. D-alanine transaminase, encoded by WP_014807534.1.
- Glyceraldehyde 3-phosphate + H+ + Pyruvate => CO2 + 1-deoxy-D-xylulose 5-phosphate in the cytosol. 1-deoxy-D-xylulose 5-phosphate synthase (EC 2.2.1.7), encoded by WP_014806722.1.
- 1-deoxy-D-xylulose 5-phosphate + H+ + NADPH => 2-C-methyl-D-erythritol 4-phosphate + NADP+ in the cytosol. 1-deoxy-D-xylulose reductoisomerase (EC 1.1.1.267), encoded by WP_014806643.1.
- 2-C-methyl-D-erythritol 4-phosphate + CTP + H+ => 4-(cytidine 5'-diphospho)-2-C-methyl-D-erythritol + Diphosphate in the cytosol. 2-C-methyl-D-erythritol 4-phosphate cytidylyltransferase (EC 2.7.7.60), no gene assigned.
- 4-(cytidine 5'-diphospho)-2-C-methyl-D-erythritol + ATP => 2-phospho-4-(cytidine 5'-diphospho)-2-C-methyl-D-erythritol + ADP + H+ in the cytosol. 4-(cytidine 5'-diphospho)-2-C-methyl-D-erythritol kinase (EC 2.7.1.148), encoded by WP_014806827.1.
- 2-phospho-4-(cytidine 5'-diphospho)-2-C-methyl-D-erythritol => 2-C-methyl-D-erythritol 2,4-cyclodiphosphate + CMP in the cytosol. 2-C-methyl-D-erythritol 2,4-cyclodiphosphate synthase (EC 4.6.1.12), encoded by WP_014806696.1.
- 2-C-methyl-D-erythritol 2,4-cyclodiphosphate + NADH => 1-hydroxy-2-methyl-2-(E)-butenyl 4-diphosphate + H2O + NAD+ in the cytosol. 2C-methyl-D-erythritol 2,4 cyclodiphosphate dehydratase, encoded by WP_014806645.1.
- H+ + 1-hydroxy-2-methyl-2-(E)-butenyl 4-diphosphate + NADH => Dimethylallyl diphosphate + H2O + NAD+ in the cytosol. 1-hydroxy-2-methyl-2-(E)-butenyl 4-diphosphate reductase (dmpp) (EC 1.17.1.2), encoded by WP_014806659.1 or WP_041459752.1.
- Dimethylallyl diphosphate + Isopentenyl diphosphate => Geranyl diphosphate + Diphosphate in the cytosol. Dimethylallyltranstransferase (EC 2.5.1.1), encoded by WP_014806721.1.
- Geranyl diphosphate + Isopentenyl diphosphate => Farnesyl diphosphate + Diphosphate in the cytosol. Geranyltranstransferase (EC 2.5.1.10), encoded by WP_014806721.1.
- Farnesyl diphosphate + 5 Isopentenyl diphosphate => All-trans-Octaprenyl diphosphate + 5 Diphosphate in the cytosol. Octaprenyl pyrophosphate synthase (EC 2.5.1.90), no gene assigned.
- 1,4-Dihydroxy-2-naphthoate + All-trans-Octaprenyl diphosphate => 2-Demethylmenaquinone 8 + CO2 + H+ + Diphosphate in the cytosol. 1,4-dihydroxy-2-naphthoate octaprenyltransferase, no gene assigned.
- 2-Demethylmenaquinone 8 + S-Adenosyl-L-methionine => S-Adenosyl-L-homocysteine + H+ + Menaquinone 8 in the cytosol. S-adenosylmethione:2-demethylmenaquinone methyltransferase, encoded by WP_014807079.1.
- Farnesyl diphosphate + 8 Isopentenyl diphosphate => 8 Diphosphate + Undecaprenyl diphosphate in the cytosol. Undecaprenyl diphosphate synthase (EC 2.5.1, 2.5.1.31, 2.5.1.), encoded by WP_083840443.1.
- H+ + 1-hydroxy-2-methyl-2-(E)-butenyl 4-diphosphate + NADH => H2O + Isopentenyl diphosphate + NAD+ in the cytosol. 1-hydroxy-2-methyl-2-(E)-butenyl 4-diphosphate reductase (ipdp) (EC 1.17.1.2), encoded by WP_014806659.1 or WP_041459752.1.
- 1-deoxy-D-xylulose 5-phosphate + NAD+ + O-Phospho-4-hydroxy-L-threonine => CO2 + H+ + 2 H2O + NADH + Pyridoxine 5'-phosphate + Phosphate in the cytosol. Pyridoxine 5'-phosphate synthase, encoded by WP_014807158.1.
- O2 + Pyridoxine 5'-phosphate => Hydrogen peroxide + Pyridoxal 5'-phosphate in the cytosol. Pyridoxine 5'-phosphate oxidase (EC 1.4.3.5), encoded by WP_014806599.1.
- H2O + Pyridoxal 5'-phosphate => Phosphate + Pyridoxal in the cytosol. Pyridoxal 5-phosphate phosphatase (EC 3.1.3.74), encoded by WP_014806467.1 or WP_014807907.1.
- ATP + Pyridoxal => ADP + H+ + Pyridoxal 5'-phosphate in the cytosol. Pyridoxal kinase (EC 2.7.1.35), no gene assigned.
- H2O + Pyridoxine 5'-phosphate => Phosphate + Pyridoxine in the cytosol. Pyridoxine 5-phosphate phosphatase (EC 3.1.3.74), encoded by WP_014807907.1.
- ATP + L-Cysteine + 1-deoxy-D-xylulose 5-phosphate + L-Tyrosine => 4-Methyl-5-(2-phosphoethyl)-thiazole + L-Alanine + AMP + CO2 + H+ + H2O + Diphosphate + 4-Hydroxy-benzyl alcohol in the cytosol. Thiazole phosphate synthesis, no gene assigned.
- [2Fe-1S] desulfurated iron-sulfur cluster + IscS with bound sulfur + IscU scaffold protein => 4 H+ + IscS sulfur acceptor protein + IscU with bound [2Fe-2S] cluster in the cytosol. ISC [2Fe-2S] regeneration, encoded by WP_014807226.1 and WP_014807227.1.
- FADH2 + 2 Fe2+ + 2 IscS with bound sulfur + IscU with bound [2Fe-2S] cluster => FAD + 6 H+ + 2 IscS sulfur acceptor protein + IscU with two bound [2Fe-2S] clusters in the cytosol. ISC [2Fe-2S] Synthesis II, encoded by WP_014807226.1 and WP_014807227.1.
- FADH2 + 2 H+ + IscU with two bound [2Fe-2S] clusters => FAD + IscU with bound [4Fe-4S] cluster in the cytosol. ISC [4Fe-4S] Reduction, encoded by WP_014807226.1 and WP_014807227.1.
- 4 H+ + IscU with bound [4Fe-4S] cluster => [4Fe-4S] iron-sulfur cluster + IscU scaffold protein in the cytosol. ISC [4Fe-4S] Transfer, encoded by WP_014807226.1 and WP_014807227.1.
- [4Fe-4S] iron-sulfur cluster + 2 S-Adenosyl-L-methionine + H+ + NAD+ + Octanoate (protein bound) => [2Fe-2S] iron-sulfur cluster + 2 5'-Deoxyadenosine + 2 Fe2+ + Lipoate (protein bound) + 2 L-Methionine + NADH in the cytosol. Lipoate synthase, encoded by WP_014807106.1.
- [2Fe-2S] iron-sulfur cluster + S-Adenosyl-L-methionine + Dethiobiotin => [2Fe-1S] desulfurated iron-sulfur cluster + Biotin + 5'-Deoxyadenosine + H+ + L-Methionine in the cytosol. Biotin synthase, no gene assigned.
- 5'-Deoxyadenosine + H2O => 5'-deoxyribose + Adenine in the cytosol. 5'-deoxyadenosine nuclosidase, no gene assigned.
- 4 H+ + IscU with bound [2Fe-2S] cluster => [2Fe-2S] iron-sulfur cluster + IscU scaffold protein in the cytosol. ISC [2Fe-2S] Transfer, encoded by WP_014807226.1 and WP_014807227.1.
- ATP + H+ + Molybdopterin => Adenylated molybdopterin + Diphosphate in the cytosol. Molybdopterin adenylyltransferase (EC 2.7.7.75), encoded by WP_014806739.1.
- Molybdenum cofactor + Adenylated molybdopterin => AMP + Bis-molybdenum cofactor + Cu2+ in the cytosol. Bis-molybdenum cofactor synthase, encoded by WP_014806742.1 or WP_014806743.1.
- Bis-molybdenum cofactor + GTP + H+ => Bis-molybdopterin mono-guanine dinucleotide + Diphosphate in the cytosol. Bis-molybdopterin guanine dinucleotide synthase (single GDP), encoded by WP_014807003.1.
- Bis-molybdopterin mono-guanine dinucleotide + GTP + H+ => Bis-molybdopterin guanine dinucleotide + Diphosphate in the cytosol. Bis-molybdopterin guanine dinucleotide synthase, encoded by WP_014807003.1.
- 2 H+ + Molybdate + Adenylated molybdopterin => AMP + Cu2+ + H2O + Molybdenum cofactor in the cytosol. Molybdenum cofactor synthase, encoded by WP_014806742.1 or WP_014806743.1.
- D-Ribulose 5-phosphate => 3,4-dihydroxy-2-butanone 4-phosphate + Formate + H+ in the cytosol. 3,4-Dihydroxy-2-butanone-4-phosphate synthase (EC 4.1.99.12), encoded by WP_014806678.1.
- 4-(1-D-Ribitylamino)-5-aminouracil + 3,4-dihydroxy-2-butanone 4-phosphate => 6,7-Dimethyl-8-(1-D-ribityl)lumazine + 2 H2O + Phosphate in the cytosol. Riboflavin synthase (EC 2.5.1.78), encoded by WP_014806677.1 or WP_014806679.1 or (WP_014806677.1 and WP_014806679.1).
- 2 6,7-Dimethyl-8-(1-D-ribityl)lumazine => 4-(1-D-Ribitylamino)-5-aminouracil + Riboflavin in the cytosol. Riboflavin synthase (EC 2.5.1.9), encoded by WP_014806679.1 or (WP_014806677.1 and WP_014806679.1).
- ATP + Riboflavin => ADP + FMN + H+ in the cytosol. Riboflavin kinase (EC 2.7.1.26), encoded by WP_014806799.1.
- ATP + FMN + H+ => FAD + Diphosphate in the cytosol. FMN adenylyltransferase (EC 2.7.7.2), encoded by WP_014806799.1.
- FMN + H+ + NADH => Reduced FMN + NAD+ in the cytosol. FMN reductase (EC 1.5.1.42), encoded by WP_014807474.1.
- ATP + Dihydropteroate + L-Glutamate => ADP + 7,8-Dihydrofolate + H+ + Phosphate in the cytosol. Dihydrofolate synthase (EC 6.3.2.17), encoded by WP_014806628.1.
- 7,8-Dihydrofolate + H+ + NADPH <=> NADP+ + 5,6,7,8-Tetrahydrofolate in the cytosol. Dihydrofolate reductase (EC 1.5.1.3), no gene assigned.
- D-Erythrose 4-phosphate + H2O + NAD+ <=> 4-Phospho-D-erythronate + 2 H+ + NADH in the cytosol. Erythrose 4-phosphate dehydrogenase (EC 1.2.1.72), encoded by WP_014806735.1.
- 4-Phospho-D-erythronate + NAD+ <=> H+ + NADH + 2-Oxo-3-hydroxy-4-phosphobutanoate in the cytosol. Erythronate 4-phosphate (4per) dehydrogenase (EC 1.1.1.290), encoded by WP_014807878.1.
- L-Glutamate + 2-Oxo-3-hydroxy-4-phosphobutanoate <=> 2-Oxoglutarate + O-Phospho-4-hydroxy-L-threonine in the cytosol. O-Phospho-4-hydroxy-L-threonine:2-oxoglutarate aminotransferase (EC 2.6.1.52), encoded by WP_014807520.1.
- ATP + GDP => AMP + H+ + Guanosine 3',5'-bis(diphosphate) in the cytosol. GDP diphosphokinase (EC 2.7.6.5), no gene assigned.
- H2O + Guanosine 3',5'-bis(diphosphate) => GDP + Diphosphate in the cytosol. Guanosine-3',5'-bis(diphosphate) 3'-diphosphatase (EC 3.1.7.2), encoded by WP_014806562.1.
- Oxidized glutathione + H+ + NADPH <=> 2 Reduced glutathione + NADP+ in the cytosol. Glutathione oxidoreductase (EC 1.8.1.7), no gene assigned.
- GTP + H2O => 2-Amino-4-hydroxy-6-(erythro-1,2,3-trihydroxypropyl)dihydropteridine triphosphate + Formate + H+ in the cytosol. GTP cyclohydrolase I (EC 3.5.4.16), encoded by WP_014806920.1.
- 2-Amino-4-hydroxy-6-(erythro-1,2,3-trihydroxypropyl)dihydropteridine triphosphate + H2O => Dihydroneopterin monophosphate + H+ + Diphosphate in the cytosol. Dihydroneopterin triphosphate pyrophosphatase (EC 3.6.1.67), encoded by WP_014807645.1.
- Dihydroneopterin monophosphate + H2O => Dihydroneopterin + Phosphate in the cytosol. Dihydroneopterin monophosphate dephosphorylase (EC 3.6.1.-), encoded by WP_014806229.1 or WP_014807645.1.
- GTP + 3 H2O => 2,5-Diamino-6-(ribosylamino)-4-(3H)-pyrimidinone 5'-phosphate + Formate + 2 H+ + Diphosphate in the cytosol. GTP cyclohydrolase II (25drapp) (EC 3.5.4.25), encoded by WP_014806678.1.
- 2,5-Diamino-6-(ribosylamino)-4-(3H)-pyrimidinone 5'-phosphate + H+ + H2O => 5-Amino-6-(5'-phosphoribosylamino)uracil + Ammonium in the cytosol. Diaminohydroxyphosphoribosylaminopryrimidine deaminase (25drapp) (EC 3.5.4.26), encoded by WP_014806676.1.
- 5-Amino-6-(5'-phosphoribosylamino)uracil + H+ + NADPH => 5-Amino-6-(5'-phosphoribitylamino)uracil + NADP+ in the cytosol. 5-amino-6-(5-phosphoribosylamino)uracil reductase (EC 1.1.1.193), encoded by WP_014806676.1 or (WP_014806677.1 and WP_014806679.1).
- 5-Amino-6-(5'-phosphoribitylamino)uracil + H2O => 4-(1-D-Ribitylamino)-5-aminouracil + Phosphate in the cytosol. Pyrimidine phosphatase (EC 3.1.3.-), encoded by WP_014806677.1 and WP_014806679.1.
- ATP + GTP => AMP + Guanosine 3'-diphosphate 5'-triphosphate + H+ in the cytosol. GTP diphosphokinase (EC 2.7.6.5), no gene assigned.
- Guanosine 3'-diphosphate 5'-triphosphate + H2O => GTP + Diphosphate in the cytosol. Guanosine 3'-diphosphate 5'-triphosphate 3'-diphosphatase (EC 3.1.7.2), encoded by WP_014806562.1.
- 4-Methyl-5-(2-hydroxyethyl)-thiazole + ATP => 4-Methyl-5-(2-phosphoethyl)-thiazole + ADP + H+ in the cytosol. Hydroxyethylthiazole kinase (EC 2.7.1.50), encoded by WP_014807463.1.
- 4-Amino-5-hydroxymethyl-2-methylpyrimidine + ATP => 4-Amino-2-methyl-5-phosphomethylpyrimidine + ADP + H+ in the cytosol. Hydroxymethylpyrimidine kinase (ATP) (EC 2.7.1.49), encoded by WP_014807464.1.
- H+ + Octanoyl-ACP (n-C8:0ACP) => Acyl carrier protein + Octanoate (protein bound) in the cytosol. Lipoyl(octanoyl) transferase, encoded by WP_095532008.1.
- 3-Methyl-2-oxobutanoate + H2O + 5,10-Methylenetetrahydrofolate => 2-Dehydropantoate + 5,6,7,8-Tetrahydrofolate in the cytosol. 3-methyl-2-oxobutanoate hydroxymethyltransferase (EC 2.1.2.11), encoded by WP_014807411.1.
- 2-Dehydropantoate + H+ + NADPH => NADP+ + (R)-Pantoate in the cytosol. 2-dehydropantoate 2-reductase (EC 1.1.1.169), encoded by WP_014806060.1 or WP_014807410.1.
- Beta-Alanine + ATP + (R)-Pantoate => AMP + H+ + (R)-Pantothenate + Diphosphate in the cytosol. Pantothenate synthase (EC 6.3.2.1), encoded by WP_014807385.1.
- ATP + (R)-Pantothenate => D-4'-Phosphopantothenate + ADP + H+ in the cytosol. Pantothenate kinase (EC 2.7.1.33), encoded by WP_014807334.1.
- D-4'-Phosphopantothenate + CTP + L-Cysteine => N-((R)-4-Phosphopantothenoyl)-L-cysteine + CMP + H+ + Diphosphate in the cytosol. Phosphopantothenate-cysteine ligase (EC 6.3.2.5), encoded by WP_014806811.1.
- N-((R)-4-Phosphopantothenoyl)-L-cysteine + H+ => CO2 + Pantetheine 4'-phosphate in the cytosol. Phosphopantothenoylcysteine decarboxylase (EC 4.1.1.36), encoded by WP_014806811.1.
- ATP + H+ + Pantetheine 4'-phosphate => Dephospho-CoA + Diphosphate in the cytosol. Pantetheine-phosphate adenylyltransferase (EC 2.7.7.3), encoded by WP_014806494.1.
- ATP + Dephospho-CoA => ADP + CoA + H+ in the cytosol. Dephospho-CoA kinase (EC 2.7.1.24), encoded by WP_014807245.1.
- H2O + NAD+ => AMP + 2 H+ + NMN in the cytosol. NAD diphosphatase (EC 3.6.1.9), encoded by WP_014806973.1 or WP_014807331.1.
- ATP + H+ + NMN => NAD+ + Diphosphate in the cytosol. Nicotinamide-nucleotide adenylyltransferase (EC 2.7.7.18), no gene assigned.
- ATP + NAD+ => ADP + H+ + NADP+ in the cytosol. NAD kinase (EC 2.7.1.23), encoded by WP_014806724.1.
- ATP + Deamino-NAD+ + Ammonium => AMP + H+ + NAD+ + Diphosphate in the cytosol. NAD synthase (nh3) (EC 6.3.1.5), encoded by WP_014806584.1.
- H2O + Nicotinamide => Nicotinate + Ammonium in the cytosol. Nicotinamidase (EC 3.5.1.19), encoded by WP_014806869.1 or WP_014807235.1.
- O-Succinylbenzoyl-CoA => CoA + 1,4-Dihydroxy-2-naphthoate in the cytosol. Naphthoate synthase (EC 4.1.3.36), no gene assigned.

Genes: WP_014806467.1, WP_014807534.1, WP_014807079.1, WP_014806132.1, WP_014806676.1, WP_014806677.1, WP_014806679.1, WP_014806742.1, WP_014806743.1, WP_014807003.1, WP_014806827.1, WP_014806740.1, WP_014806741.1, WP_014806909.1, WP_014806678.1, WP_014806628.1, WP_014806721.1, WP_014806659.1, WP_041459752.1, WP_014806229.1, WP_014807645.1, WP_014807245.1, WP_014806060.1, WP_014807410.1, WP_014806643.1, WP_014806722.1, WP_014806735.1, WP_014806799.1, WP_014807474.1, WP_014806562.1, WP_014806920.1, WP_014807463.1, WP_014807464.1, WP_014807226.1, WP_014807227.1, WP_095532008.1, WP_014807106.1, WP_014806645.1, WP_014806696.1, WP_014807411.1, WP_014806739.1, WP_014806671.1, WP_014806973.1, WP_014807331.1, WP_014806724.1, WP_014806584.1, WP_014806869.1, WP_014807235.1, WP_014807520.1, WP_014807385.1, WP_014806599.1, WP_014807158.1, WP_014807907.1, WP_014807878.1, WP_014807334.1, WP_014806811.1, WP_014806494.1, WP_014807462.1, WP_083840443.1